Organism: Mixta intestinalis. Proteins placed by automatic annotation (unreviewed entries).

Member: acyl phosphate:glycerol-3-phosphate acyltransferase (EC 2.3.1.275). Genes: plsY (C7M51_02768, A0A6P1Q0I3)
  an acyl phosphate + sn-glycerol 3-phosphate = a 1-acyl-sn-glycero-3-phosphate + phosphate [RHEA:34075]
Member: phosphate acyltransferase (EC 2.3.1.274). Genes: plsX (C7M51_00902, A0A6P1PX56)
  a fatty acyl-[ACP] + phosphate = an acyl phosphate + holo-[ACP] [RHEA:42292]

Pathway: phospholipid metabolism (lipid metabolism) in Mixta intestinalis.
